Regulon: Zpz_sc00024.1.g00520.1.sm.mk targets (part 2 of 2)
Species: Zoysia pacifica
Database: PlantRegMap

Genes with the motif in their promoter, continued:
Zpz_sc03102.1.g00010.1.am.mk, Zpz_sc01620.1.g00020.1.sm.mkhc, Zpz_sc01437.1.g00150.1.am.mk, Zpz_sc00812.1.g00210.1.am.mk, Zpz_sc00368.1.g00060.1.am.mk, Zpz_sc00781.1.g00140.1.am.mk, Zpz_sc03130.1.g00030.1.sm.mk, Zpz_sc00614.1.g00280.1.sm.mkhc, Zpz_sc01221.1.g00210.1.am.mk, Zpz_sc00888.1.g00050.1.sm.mk, Zpz_sc00058.1.g00590.1.sm.mk, Zpz_sc01587.1.g00050.1.sm.mk, Zpz_sc02529.1.g00030.1.am.mk, Zpz_sc02049.1.g00030.1.sm.mk, Zpz_sc00977.1.g00050.1.am.mk, Zpz_sc02662.1.g00020.1.am.mk, Zpz_sc03047.1.g00050.1.am.mkhc, Zpz_sc00619.1.g00080.1.am.mk, Zpz_sc00551.1.g00120.1.sm.mkhc, Zpz_sc04407.1.g00020.1.am.mk, Zpz_sc00033.1.g00480.1.am.mk, Zpz_sc02186.1.g00030.1.sm.mk, Zpz_sc00084.1.g00430.1.sm.mkhc, Zpz_sc00361.1.g00270.1.sm.mkhc, Zpz_sc00221.1.g00300.1.sm.mkhc,
Zpz_sc00246.1.g00010.1.am.mk, Zpz_sc01185.1.g00060.1.sm.mkhc, Zpz_sc03802.1.g00020.1.am.mk, Zpz_sc01217.1.g00060.1.am.mk, Zpz_sc01326.1.g00050.1.am.mk, Zpz_sc00046.1.g00550.1.sm.mkhc, Zpz_sc02442.1.g00110.1.sm.mkhc, Zpz_sc00069.1.g00530.1.am.mk, Zpz_sc00028.1.g00290.1.am.mk, Zpz_sc00238.1.g00290.1.sm.mkhc, Zpz_sc01711.1.g00130.1.am.mk, Zpz_sc00050.1.g00390.1.am.mk, Zpz_sc00322.1.g00250.1.sm.mk, Zpz_sc00323.1.g00080.1.sm.mk, Zpz_sc02829.1.g00080.1.sm.mk, Zpz_sc01504.1.g00150.1.am.mk, Zpz_sc00020.1.g00750.1.am.mk, Zpz_sc02966.1.g00040.1.am.mk, Zpz_sc00372.1.g00170.1.sm.mkhc, Zpz_sc02947.1.g00050.1.am.mk, Zpz_sc02644.1.g00050.1.sm.mkhc, Zpz_sc00632.1.g00320.1.sm.mk, Zpz_sc00873.1.g00090.1.am.mk, Zpz_sc00385.1.g00330.1.am.mk, Zpz_sc00124.1.g00030.1.sm.mkhc,
Zpz_sc05563.1.g00010.1.am.mk, Zpz_sc00472.1.g00290.1.sm.mkhc, Zpz_sc01088.1.g00240.1.sm.mk, Zpz_sc09279.1.g00010.1.am.mk, Zpz_sc01406.1.g00070.1.am.mk, Zpz_sc00124.1.g00330.1.am.mk, Zpz_sc02725.1.g00110.1.sm.mkhc, Zpz_sc03716.1.g00010.1.am.mk, Zpz_sc00583.1.g00120.1.sm.mk, Zpz_sc00465.1.g00080.1.sm.mkhc, Zpz_sc04476.1.g00020.1.sm.mkhc, Zpz_sc00219.1.g00100.1.am.mk, Zpz_sc04192.1.g00030.1.am.mk, Zpz_sc00794.1.g00230.1.am.mk, Zpz_sc00912.1.g00010.1.am.mk, Zpz_sc02672.1.g00010.1.am.mk, Zpz_sc05691.1.g00010.1.sm.mk, Zpz_sc01163.1.g00040.1.sm.mkhc, Zpz_sc03892.1.g00010.1.am.mk, Zpz_sc01343.1.g00120.1.sm.mk, Zpz_sc00036.1.g00990.1.sm.mkhc, Zpz_sc00740.1.g00290.1.sm.mk, Zpz_sc00017.1.g00140.1.sm.mk, Zpz_sc00957.1.g00160.1.sm.mk, Zpz_sc01083.1.g00080.1.sm.mk,
Zpz_sc01179.1.g00130.1.am.mk, Zpz_sc00771.1.g00090.1.am.mk, Zpz_sc00310.1.g00250.1.am.mk, Zpz_sc02770.1.g00050.1.es.mkhc, Zpz_sc03728.1.g00040.1.am.mk, Zpz_sc00790.1.g00130.1.am.mk, Zpz_sc00284.1.g00110.1.sm.mk, Zpz_sc00370.1.g00210.1.sm.mk, Zpz_sc01205.1.g00230.1.am.mk, Zpz_sc00786.1.g00060.1.sm.mk, Zpz_sc01056.1.g00160.1.sm.mkhc, Zpz_sc00295.1.g00100.1.am.mkhc, Zpz_sc01072.1.g00160.1.am.mk, Zpz_sc02815.1.g00110.1.am.mk, Zpz_sc03561.1.g00080.1.sm.mk, Zpz_sc00385.1.g00470.1.am.mk, Zpz_sc00759.1.g00030.1.sm.mk, Zpz_sc00477.1.g00020.1.am.mk, Zpz_sc05513.1.g00010.1.am.mk, Zpz_sc00525.1.g00070.1.am.mk, Zpz_sc03662.1.g00010.1.am.mk, Zpz_sc04056.1.g00010.1.am.mk, Zpz_sc02948.1.g00040.1.am.mk, Zpz_sc02439.1.g00040.1.am.mk, Zpz_sc00419.1.g00020.1.am.mk,
Zpz_sc00405.1.g00190.1.sm.mk, Zpz_sc01094.1.g00070.1.am.mk, Zpz_sc00839.1.g00080.1.sm.mk, Zpz_sc00143.1.g00340.1.am.mk, Zpz_sc00114.1.g00010.1.am.mk, Zpz_sc02792.1.g00090.1.am.mk, Zpz_sc01050.1.g00040.1.sm.mk, Zpz_sc00699.1.g00070.1.am.mk, Zpz_sc00403.1.g00440.1.am.mk, Zpz_sc00361.1.g00180.1.sm.mk, Zpz_sc01245.1.g00030.1.sm.mk, Zpz_sc02511.1.g00010.1.am.mk, Zpz_sc01017.1.g00060.1.sm.mkhc, Zpz_sc00124.1.g00100.1.am.mkhc, Zpz_sc00047.1.g00550.1.am.mk, Zpz_sc00827.1.g00060.1.sm.mk, Zpz_sc02214.1.g00040.1.sm.mkhc, Zpz_sc00978.1.g00150.1.sm.mk, Zpz_sc00301.1.g00330.1.sm.mkhc, Zpz_sc01270.1.g00060.1.sm.mk, Zpz_sc00040.1.g00490.1.am.mk, Zpz_sc00121.1.g00460.1.am.mk, Zpz_sc03580.1.g00060.1.es.mkhc, Zpz_sc01307.1.g00100.1.am.mk, Zpz_sc00157.1.g00030.1.am.mk,
Zpz_sc01122.1.g00180.1.am.mk, Zpz_sc01205.1.g00120.1.am.mk, Zpz_sc00278.1.g00020.1.es.mkhc, Zpz_sc03811.1.g00010.1.am.mk, Zpz_sc05295.1.g00010.1.am.mk, Zpz_sc02731.1.g00040.1.am.mk, Zpz_sc00399.1.g00300.1.am.mk, Zpz_sc02431.1.g00120.1.sm.mkhc, Zpz_sc00174.1.g00410.1.sm.mk, Zpz_sc00890.1.g00160.1.am.mk, Zpz_sc05295.1.g00020.1.sm.mk, Zpz_sc01714.1.g00020.1.sm.mkhc, Zpz_sc02356.1.g00070.1.am.mk, Zpz_sc00516.1.g00140.1.am.mk, Zpz_sc00155.1.g00040.1.am.mk, Zpz_sc00512.1.g00160.1.am.mk, Zpz_sc04695.1.g00010.1.am.mk, Zpz_sc00312.1.g00330.1.am.mk, Zpz_sc00334.1.g00250.1.sm.mk, Zpz_sc04816.1.g00010.1.sm.mk, Zpz_sc01737.1.g00020.1.sm.mk, Zpz_sc00206.1.g00300.1.sm.mk, Zpz_sc00104.1.g00130.1.sm.mk, Zpz_sc02871.1.g00040.1.sm.mk, Zpz_sc00115.1.g00360.1.am.mk,
Zpz_sc00942.1.g00260.1.am.mk, Zpz_sc01647.1.g00010.1.am.mk, Zpz_sc00546.1.g00400.1.sm.mk, Zpz_sc00990.1.g00080.1.sm.mkhc, Zpz_sc02057.1.g00110.1.sm.mkhc, Zpz_sc00192.1.g00130.1.am.mk, Zpz_sc01142.1.g00040.1.sm.mkhc, Zpz_sc01624.1.g00020.1.sm.mk, Zpz_sc00440.1.g00240.1.am.mk, Zpz_sc01180.1.g00010.1.am.mk, Zpz_sc00974.1.g00020.1.am.mk, Zpz_sc04758.1.g00020.1.sm.mk, Zpz_sc00040.1.g00030.1.am.mk, Zpz_sc02722.1.g00060.1.sm.mk, Zpz_sc00921.1.g00090.1.sm.mk, Zpz_sc01647.1.g00020.1.sm.mk, Zpz_sc00075.1.g00150.1.am.mk, Zpz_sc02258.1.g00030.1.am.mk, Zpz_sc01172.1.g00170.1.am.mk, Zpz_sc00251.1.g00280.1.sm.mk, Zpz_sc01089.1.g00160.1.es.mkhc, Zpz_sc06608.1.g00010.1.am.mk, Zpz_sc00889.1.g00310.1.sm.mkhc, Zpz_sc09336.1.g00010.1.am.mk, Zpz_sc00058.1.g00800.1.am.mkhc,
Zpz_sc02693.1.g00020.1.am.mk, Zpz_sc01264.1.g00130.1.am.mk, Zpz_sc02346.1.g00020.1.sm.mk, Zpz_sc00837.1.g00100.1.am.mk, Zpz_sc00995.1.g00010.1.am.mk, Zpz_sc00233.1.g00200.1.am.mk, Zpz_sc04217.1.g00020.1.am.mk, Zpz_sc00017.1.g00760.1.sm.mk, Zpz_sc05491.1.g00010.1.am.mk, Zpz_sc01154.1.g00070.1.am.mk, Zpz_sc00989.1.g00110.1.am.mk, Zpz_sc00064.1.g00450.1.am.mk, Zpz_sc01911.1.g00040.1.am.mkhc, Zpz_sc01552.1.g00090.1.sm.mk, Zpz_sc00365.1.g00130.1.am.mk, Zpz_sc01944.1.g00080.1.am.mk, Zpz_sc01881.1.g00040.1.am.mk, Zpz_sc01116.1.g00030.1.am.mk, Zpz_sc00144.1.g00230.1.am.mk, Zpz_sc00389.1.g00300.1.am.mk, Zpz_sc00208.1.g00200.1.am.mk, Zpz_sc03538.1.g00040.1.sm.mk, Zpz_sc00593.1.g00130.1.am.mk, Zpz_sc00996.1.g00050.1.sm.mkhc, Zpz_sc00724.1.g00100.1.am.mk,
Zpz_sc04311.1.g00070.1.sm.mkhc, Zpz_sc00039.1.g00400.1.am.mk, Zpz_sc01703.1.g00030.1.am.mk, Zpz_sc00727.1.g00150.1.sm.mk, Zpz_sc00459.1.g00430.1.sm.mk, Zpz_sc04875.1.g00030.1.sm.mk, Zpz_sc00260.1.g00150.1.sm.mk, Zpz_sc00314.1.g00350.1.sm.mk, Zpz_sc00012.1.g00070.1.am.mk, Zpz_sc01827.1.g00130.1.sm.mk, Zpz_sc00020.1.g00840.1.am.mk, Zpz_sc01498.1.g00010.1.sm.mk, Zpz_sc01257.1.g00150.1.am.mk, Zpz_sc00615.1.g00160.1.am.mk, Zpz_sc00013.1.g00580.1.am.mk, Zpz_sc01207.1.g00060.1.sm.mk, Zpz_sc01905.1.g00020.1.sm.mkhc, Zpz_sc00309.1.g00280.1.sm.mk, Zpz_sc00911.1.g00040.1.am.mk, Zpz_sc00111.1.g00320.1.am.mk, Zpz_sc00495.1.g00260.1.am.mk, Zpz_sc00495.1.g00380.1.am.mk, Zpz_sc00562.1.g00030.1.sm.mk, Zpz_sc01113.1.g00070.1.sm.mkhc, Zpz_sc00667.1.g00200.1.am.mk,
Zpz_sc02818.1.g00010.1.am.mk, Zpz_sc00346.1.g00530.1.sm.mk, Zpz_sc01716.1.g00150.1.sm.mk, Zpz_sc03505.1.g00010.1.am.mk, Zpz_sc00059.1.g00040.1.sm.mk, Zpz_sc00274.1.g00440.1.am.mk, Zpz_sc00632.1.g00310.1.sm.mk, Zpz_sc01580.1.g00070.1.am.mkhc, Zpz_sc01722.1.g00100.1.am.mk, Zpz_sc00495.1.g00360.1.sm.mk, Zpz_sc00031.1.g00390.1.am.mk, Zpz_sc01349.1.g00030.1.sm.mk, Zpz_sc02151.1.g00020.1.am.mk, Zpz_sc00546.1.g00040.1.am.mkhc, Zpz_sc00401.1.g00160.1.am.mk, Zpz_sc01815.1.g00030.1.am.mk, Zpz_sc01340.1.g00080.1.am.mk, Zpz_sc00794.1.g00220.1.sm.mkhc, Zpz_sc00060.1.g00490.1.am.mk, Zpz_sc01094.1.g00060.1.sm.mk, Zpz_sc00059.1.g00020.1.sm.mkhc, Zpz_sc00675.1.g00160.1.sm.mkhc, Zpz_sc01925.1.g00030.1.am.mk, Zpz_sc05068.1.g00030.1.sm.mkhc, Zpz_sc01092.1.g00060.1.am.mkhc,
Zpz_sc00003.1.g00830.1.sm.mk, Zpz_sc00431.1.g00130.1.am.mk, Zpz_sc01215.1.g00020.1.sm.mk, Zpz_sc02293.1.g00060.1.am.mk, Zpz_sc02883.1.g00060.1.am.mk, Zpz_sc01296.1.g00230.1.sm.mk, Zpz_sc00259.1.g00320.1.sm.mkhc, Zpz_sc00310.1.g00260.1.am.mk, Zpz_sc01250.1.g00060.1.sm.mk, Zpz_sc00119.1.g00150.1.am.mk, Zpz_sc00068.1.g00340.1.sm.mk, Zpz_sc01815.1.g00170.1.am.mk, Zpz_sc03750.1.g00040.1.am.mk, Zpz_sc03319.1.g00030.1.sm.mk, Zpz_sc04164.1.g00030.1.sm.mk, Zpz_sc00791.1.g00040.1.es.mkhc, Zpz_sc00964.1.g00300.1.sm.mk, Zpz_sc03554.1.g00020.1.am.mk, Zpz_sc00194.1.g00110.1.am.mk, Zpz_sc02882.1.g00100.1.am.mk, Zpz_sc02968.1.g00070.1.sm.mkhc, Zpz_sc02440.1.g00010.1.sm.mk, Zpz_sc00772.1.g00140.1.am.mkhc, Zpz_sc00875.1.g00240.1.am.mk, Zpz_sc00962.1.g00070.1.am.mk,
Zpz_sc00593.1.g00180.1.am.mk, Zpz_sc01645.1.g00110.1.sm.mk, Zpz_sc00799.1.g00020.1.sm.mk, Zpz_sc01929.1.g00030.1.am.mk, Zpz_sc00072.1.g00310.1.am.mk, Zpz_sc00160.1.g00230.1.am.mkhc, Zpz_sc00942.1.g00090.1.am.mk, Zpz_sc00696.1.g00120.1.sm.mk, Zpz_sc01756.1.g00050.1.am.mk, Zpz_sc00339.1.g00050.1.sm.mk, Zpz_sc03399.1.g00030.1.sm.mk, Zpz_sc00486.1.g00080.1.es.mkhc, Zpz_sc00812.1.g00030.1.am.mk, Zpz_sc00144.1.g00020.1.am.mk, Zpz_sc01241.1.g00170.1.am.mk, Zpz_sc00291.1.g00130.1.am.mk, Zpz_sc02238.1.g00010.1.am.mk, Zpz_sc00626.1.g00160.1.am.mk, Zpz_sc00740.1.g00140.1.sm.mkhc, Zpz_sc01524.1.g00070.1.am.mkhc, Zpz_sc00027.1.g00340.1.sm.mkhc, Zpz_sc00145.1.g00240.1.sm.mkhc, Zpz_sc02807.1.g00040.1.sm.mkhc, Zpz_sc00775.1.g00040.1.am.mk, Zpz_sc00855.1.g00030.1.sm.mkhc,
Zpz_sc00087.1.g00100.1.am.mk, Zpz_sc00120.1.g00740.1.am.mk, Zpz_sc01075.1.g00110.1.sm.mk, Zpz_sc00234.1.g00180.1.am.mk, Zpz_sc01439.1.g00150.1.am.mk, Zpz_sc00530.1.g00170.1.am.mk, Zpz_sc01421.1.g00130.1.am.mk, Zpz_sc01083.1.g00070.1.am.mk, Zpz_sc01280.1.g00190.1.am.mk, Zpz_sc01142.1.g00060.1.sm.mkhc, Zpz_sc00558.1.g00110.1.sm.mkhc, Zpz_sc03001.1.g00030.1.sm.mk, Zpz_sc01211.1.g00210.1.sm.mk, Zpz_sc04560.1.g00010.1.sm.mk, Zpz_sc00310.1.g00210.1.am.mk, Zpz_sc00164.1.g00190.1.sm.mkhc, Zpz_sc00589.1.g00180.1.sm.mk, Zpz_sc04499.1.g00010.1.am.mk, Zpz_sc03577.1.g00060.1.am.mk, Zpz_sc02557.1.g00020.1.sm.mkhc, Zpz_sc00770.1.g00110.1.sm.mk, Zpz_sc02996.1.g00070.1.am.mkhc, Zpz_sc00425.1.g00360.1.sm.mk, Zpz_sc00350.1.g00060.1.am.mk, Zpz_sc01626.1.g00030.1.sm.mk,
Zpz_sc00636.1.g00250.1.sm.mkhc, Zpz_sc02041.1.g00090.1.am.mk, Zpz_sc04192.1.g00020.1.am.mk, Zpz_sc00580.1.g00190.1.am.mkhc, Zpz_sc01216.1.g00020.1.am.mk, Zpz_sc01653.1.g00110.1.sm.mk, Zpz_sc00974.1.g00050.1.am.mk, Zpz_sc00989.1.g00030.1.am.mk, Zpz_sc00239.1.g00140.1.am.mk, Zpz_sc01311.1.g00050.1.am.mk, Zpz_sc00302.1.g00260.1.am.mk, Zpz_sc01199.1.g00030.1.am.mk, Zpz_sc01974.1.g00140.1.sm.mk, Zpz_sc00357.1.g00260.1.am.mk, Zpz_sc03609.1.g00010.1.am.mk, Zpz_sc02214.1.g00050.1.sm.mk, Zpz_sc00085.1.g00040.1.am.mk, Zpz_sc00238.1.g00540.1.am.mk, Zpz_sc00129.1.g00010.1.am.mk, Zpz_sc00869.1.g00060.1.am.mk, Zpz_sc00036.1.g01000.1.am.mk, Zpz_sc00020.1.g00380.1.am.mk, Zpz_sc00957.1.g00290.1.am.mk, Zpz_sc00230.1.g00100.1.am.mk, Zpz_sc02421.1.g00010.1.am.mk,
Zpz_sc00222.1.g00020.1.am.mk, Zpz_sc01901.1.g00110.1.sm.mkhc, Zpz_sc05451.1.g00010.1.am.mk, Zpz_sc03208.1.g00060.1.sm.mk, Zpz_sc01394.1.g00020.1.am.mk, Zpz_sc02015.1.g00050.1.sm.mk, Zpz_sc02630.1.g00010.1.sm.mkhc, Zpz_sc02644.1.g00030.1.am.mkhc, Zpz_sc00077.1.g00250.1.am.mk, Zpz_sc00382.1.g00190.1.am.mk, Zpz_sc01548.1.g00050.1.sm.mkhc, Zpz_sc12171.1.g00010.1.sm.mk, Zpz_sc02598.1.g00090.1.am.mk, Zpz_sc00103.1.g00070.1.am.mkhc, Zpz_sc01952.1.g00110.1.am.mk, Zpz_sc00981.1.g00060.1.am.mk, Zpz_sc01498.1.g00060.1.sm.mk, Zpz_sc01533.1.g00030.1.sm.mkhc, Zpz_sc00649.1.g00150.1.am.mk, Zpz_sc01357.1.g00040.1.am.mk, Zpz_sc00034.1.g00220.1.sm.mkhc, Zpz_sc01619.1.g00010.1.am.mk, Zpz_sc03247.1.g00050.1.sm.mk, Zpz_sc00631.1.g00080.1.am.mk, Zpz_sc00616.1.g00020.1.am.mk,
Zpz_sc00245.1.g00180.1.am.mk, Zpz_sc01132.1.g00210.1.sm.mk, Zpz_sc05366.1.g00030.1.sm.mkhc, Zpz_sc00585.1.g00130.1.sm.mkhc, Zpz_sc00115.1.g00370.1.am.mk, Zpz_sc02767.1.g00020.1.sm.mkhc, Zpz_sc02586.1.g00030.1.am.mk, Zpz_sc00005.1.g00710.1.am.mk, Zpz_sc00868.1.g00180.1.sm.mk, Zpz_sc00091.1.g00800.1.am.mk, Zpz_sc00266.1.g00400.1.am.mk, Zpz_sc00592.1.g00060.1.sm.mk, Zpz_sc00724.1.g00060.1.am.mk, Zpz_sc00234.1.g00190.1.am.mkhc, Zpz_sc01731.1.g00050.1.am.mk, Zpz_sc02851.1.g00030.1.am.mk, Zpz_sc00034.1.g00050.1.sm.mkhc, Zpz_sc02044.1.g00040.1.am.mk, Zpz_sc00223.1.g00540.1.sm.mkhc, Zpz_sc01120.1.g00030.1.am.mk, Zpz_sc02189.1.g00060.1.sm.mkhc, Zpz_sc00222.1.g00030.1.am.mk, Zpz_sc01402.1.g00110.1.sm.mkhc, Zpz_sc00171.1.g00600.1.sm.mkhc, Zpz_sc04428.1.g00030.1.sm.mk,
Zpz_sc01802.1.g00060.1.sm.mkhc, Zpz_sc01405.1.g00180.1.am.mk, Zpz_sc01527.1.g00110.1.sm.mkhc, Zpz_sc00060.1.g00140.1.am.mk, Zpz_sc00276.1.g00010.1.sm.mkhc, Zpz_sc01812.1.g00080.1.sm.mk, Zpz_sc00097.1.g00500.1.sm.mkhc, Zpz_sc00225.1.g00170.1.sm.mk, Zpz_sc00555.1.g00020.1.am.mk, Zpz_sc01132.1.g00260.1.sm.mk, Zpz_sc01417.1.g00120.1.sm.mk, Zpz_sc00633.1.g00120.1.am.mk, Zpz_sc00478.1.g00130.1.am.mk, Zpz_sc02734.1.g00090.1.am.mk, Zpz_sc01218.1.g00300.1.am.mk, Zpz_sc00030.1.g01010.1.am.mk, Zpz_sc00070.1.g00140.1.am.mk, Zpz_sc00969.1.g00080.1.am.mk, Zpz_sc00621.1.g00310.1.sm.mk, Zpz_sc00118.1.g00030.1.am.mk, Zpz_sc00007.1.g01050.1.am.mk, Zpz_sc06070.1.g00010.1.am.mk, Zpz_sc03561.1.g00100.1.sm.mkhc, Zpz_sc00388.1.g00170.1.sm.mk, Zpz_sc00223.1.g00050.1.sm.mk,
Zpz_sc01286.1.g00050.1.am.mk, Zpz_sc00926.1.g00160.1.sm.mkhc, Zpz_sc00265.1.g00130.1.sm.mk, Zpz_sc03357.1.g00030.1.am.mk, Zpz_sc00097.1.g00820.1.sm.mkhc, Zpz_sc00227.1.g00240.1.sm.mkhc, Zpz_sc04427.1.g00030.1.am.mkhc, Zpz_sc01026.1.g00210.1.sm.mkhc, Zpz_sc00865.1.g00190.1.sm.mk, Zpz_sc01205.1.g00100.1.am.mk, Zpz_sc02848.1.g00040.1.am.mk, Zpz_sc00661.1.g00170.1.am.mk, Zpz_sc00765.1.g00130.1.am.mk, Zpz_sc00348.1.g00110.1.sm.mk, Zpz_sc03405.1.g00020.1.am.mk, Zpz_sc03691.1.g00020.1.am.mk, Zpz_sc00586.1.g00310.1.am.mk, Zpz_sc02949.1.g00060.1.am.mk, Zpz_sc00631.1.g00110.1.am.mkhc, Zpz_sc00016.1.g00760.1.am.mk, Zpz_sc00999.1.g00020.1.am.mk, Zpz_sc00208.1.g00190.1.am.mkhc, Zpz_sc01231.1.g00040.1.am.mk, Zpz_sc00330.1.g00010.1.am.mk, Zpz_sc08350.1.g00010.1.am.mk,
Zpz_sc00363.1.g00070.1.es.mkhc, Zpz_sc01642.1.g00080.1.sm.mkhc, Zpz_sc00166.1.g00120.1.am.mk, Zpz_sc00514.1.g00010.1.am.mk, Zpz_sc00211.1.g00090.1.am.mk, Zpz_sc03030.1.g00050.1.sm.mkhc, Zpz_sc00020.1.g00030.1.am.mk, Zpz_sc09881.1.g00010.1.am.mk, Zpz_sc00068.1.g00290.1.am.mk, Zpz_sc00072.1.g00300.1.am.mk, Zpz_sc00017.1.g00300.1.sm.mkhc, Zpz_sc00337.1.g00170.1.sm.mk, Zpz_sc01370.1.g00120.1.am.mk, Zpz_sc00189.1.g00080.1.am.mk, Zpz_sc01482.1.g00120.1.sm.mkhc, Zpz_sc01386.1.g00020.1.sm.mkhc, Zpz_sc01205.1.g00200.1.am.mk, Zpz_sc01154.1.g00080.1.am.mk, Zpz_sc00535.1.g00340.1.am.mk, Zpz_sc02012.1.g00150.1.sm.mk, Zpz_sc04339.1.g00020.1.sm.mk, Zpz_sc00188.1.g00380.1.am.mk, Zpz_sc00628.1.g00100.1.sm.mkhc, Zpz_sc03239.1.g00070.1.sm.mkhc, Zpz_sc02000.1.g00040.1.am.mk,
Zpz_sc00037.1.g00270.1.sm.mk, Zpz_sc00065.1.g00140.1.sm.mkhc, Zpz_sc00576.1.g00240.1.sm.mkhc, Zpz_sc00274.1.g00460.1.am.mk, Zpz_sc01010.1.g00050.1.sm.mk, Zpz_sc01270.1.g00120.1.am.mkhc, Zpz_sc00029.1.g00470.1.am.mk, Zpz_sc01003.1.g00290.1.sm.mkhc, Zpz_sc02331.1.g00150.1.am.mk, Zpz_sc05534.1.g00010.1.am.mk, Zpz_sc00977.1.g00120.1.sm.mk, Zpz_sc07094.1.g00010.1.am.mk, Zpz_sc01987.1.g00040.1.sm.mk, Zpz_sc01796.1.g00070.1.am.mkhc, Zpz_sc00665.1.g00190.1.sm.mk, Zpz_sc00130.1.g00040.1.am.mk, Zpz_sc01106.1.g00110.1.sm.mkhc, Zpz_sc01176.1.g00200.1.am.mk, Zpz_sc02857.1.g00050.1.sm.mk, Zpz_sc00276.1.g00200.1.am.mk, Zpz_sc00217.1.g00180.1.sm.mk, Zpz_sc02968.1.g00080.1.am.mk, Zpz_sc00104.1.g00450.1.sm.mk, Zpz_sc04358.1.g00020.1.am.mk, Zpz_sc00171.1.g00200.1.sm.mkhc,
Zpz_sc01301.1.g00110.1.am.mk, Zpz_sc00833.1.g00010.1.am.mk, Zpz_sc02791.1.g00010.1.am.mk, Zpz_sc00172.1.g00300.1.am.mk, Zpz_sc01041.1.g00080.1.sm.mk, Zpz_sc00094.1.g00280.1.sm.mk, Zpz_sc00013.1.g00870.1.am.mk, Zpz_sc00058.1.g00300.1.sm.mk, Zpz_sc00829.1.g00180.1.am.mk, Zpz_sc01513.1.g00030.1.am.mk, Zpz_sc03097.1.g00040.1.am.mk, Zpz_sc00486.1.g00090.1.am.mk, Zpz_sc04261.1.g00020.1.sm.mk, Zpz_sc04650.1.g00030.1.am.mk, Zpz_sc00903.1.g00190.1.sm.mk, Zpz_sc01744.1.g00010.1.sm.mk, Zpz_sc00205.1.g00020.1.sm.mk, Zpz_sc01045.1.g00350.1.am.mk, Zpz_sc00047.1.g00180.1.am.mkhc, Zpz_sc00929.1.g00200.1.am.mk, Zpz_sc04088.1.g00060.1.sm.mk, Zpz_sc02036.1.g00100.1.am.mk, Zpz_sc02545.1.g00010.1.am.mk, Zpz_sc00537.1.g00060.1.am.mk
